Exchange and demand reactions in Pseudomonas syringae pv tomato str DC3000
Subsystem of EMBL GEMs Pseudomonas syringae pv tomato str DC3000, a genome-scale metabolic model of Pseudomonas syringae pv tomato str DC3000. It holds 165 reactions.

Boundary reactions, extracellular space, both ways: D-Glucose; H2O; H+; 2-Phosphoglycolate; 3,4-Dihydroxybenzoate; 3,4-Dihydroxy-trans-cinnamate; L-Leucine; 3 Hydroxyphenylacetic acid; 3-Oxoadipate; 4-Hydroxybenzoate; L-Alanine; Chloride; L-alanine-D-glutamate-meso-2,6-diaminoheptanedioate-D-alanine; L-Arabinose; 4-Aminobutanoate; Acetoacetate; Acetaldehyde; Acetate; Choline; 4-Amino-4-deoxy-L-arabinose modified core oligosaccharide lipid A; Phosphate; Adenosine; Inosine; Ammonium; Adenine; 2-Oxoglutarate; L-Malate; D-Alanine; L-Glutamine; Glycine; L-Arginine; Allantoin; Maltose; N-Acetyl-D-glucosamine(anhydrous)N-Acetylmuramic acid; D Arabinose; Fe3+; L-Lysine; Ornithine; L-Aspartate; L-Phenylalanine; Arsenite; Arsenate; Potassium; L-Proline; Cellobiose; Methanol; Butanesulfonate; Butyrate (n-C4:0); Benzaldehyde; Benzoate; Calcium; Choline sulfate; Citrate; Magnesium; Mn2+; Co2+; Zinc; Succinate; Formate; Oxalate; CO2; Coniferol; Cytosine; Cu2+; Cu+; Cyanate; O2; L-Glutamate; Decanoate (n-C10:0); Dodecanoate (n-C12:0); D-Lactate; Phosphoethanolamine KDO(2)-lipid (A); D-Galacturonate; Hexadecanoate (n-C16:0); Hexadecenoate (n-C16:1); Octadecanoate (n-C18:0); Octadecenoate (n-C18:1); Tetradecanoate (n-C14:0); Ethanolamine; Ethanesulfonate; Ethanol; H2; Fe2+; Fe(III)dicitrate; Enterochelin; D-Fructose; Fumarate; Sn-Glycero-3-phosphocholine; D-Galactonate; D Galactarate; D-Galactarate; D-Gluconate; D-Glucarate; D-Glucuronate; Glycerol 3-phosphate; D-Glyceraldehyde; Glycine betaine; Glycerol 2-phosphate; (R)-Glycerate; Glycerol; 4-Amino-4-deoxy-L-arabinose modified core oligosaccharide lipid A (G. metallireducens, variant 1); Guanine; Hydrogen sulfide; 3-hydroxycinnamic acid; Hexanesulfonate; L-Histidine; 4-Hydroxyphenylacetate; 3-(3-hydroxy-phenyl)propionate; Hypoxanthine; Taurine; Isocitrate; L-Isoleucine; Myo-Inositol; Isethionic acid; Lactose; L-Lactate; D-Malate; Maltoheptaose; Melibiose; L-Methionine; Molybdate; Methanesulfonate; NMN; Nitrite; N Ribosylnicotinamide C11H15N2O5; Nitrate; Uridine; Oxaloacetate; Octanoate (n-C8:0); Orotate; Phthiocerol dimycocerosate A (Mtb); (R)-Pantothenate; Propionate (n-C3:0); L-Prolinylglycine; Putrescine; Pyruvate; Sulfate; L-Tyrosine; L-Valine; Raffinose; Spermidine; D-Ribose; Salmochelin-S4-Fe-III; Salmochelin-S4; D-Sorbitol; Shikimate; Sulfur; Sucrose; Sulfoacetate; Trans 4 Hydroxycinnamate.

Boundary reactions, extracellular space, both ways: D-tartrate; Toluene; Trehalose; Thiosulfate; Tetradecenoate (n-C14:1); Uracil; D-Xylose; L-Xylulose.

Boundary reactions, cytosol, leaves the system: 2-Octaprenyl-6-hydroxyphenol; 4-Hydroxy-benzyl alcohol; 5'-deoxyribose; Bis-molybdopterin guanine dinucleotide; Heme O; Lipoate (protein bound); Siroheme.